Guanine degradation in Trichechus manatus latirostris

Class: Purine metabolism. Proteins placed by automatic annotation (unreviewed entries).

Sub-pathway: xanthine from guanine
Step 1 of 1: guanine deaminase (EC 3.5.4.3). Genes: GDA (A0A2Y9DY16)
  guanine + H2O + H(+) = xanthine + NH4(+) [RHEA:14665]

Not placed at a step:
Other members. Genes: GDA (A0A2Y9RGI0)
